L-histidine biosynthesis in Corynebacterium gallinarum

Class: Amino-acid biosynthesis. Proteins placed by automatic annotation (unreviewed entries).

Sub-pathway: L-histidine from 5-phospho-alpha-D-ribose 1-diphosphate
Step 1 of 9: ATP phosphoribosyltransferase (EC 2.4.2.17). Genes: hisG (H9627_08890, A0A8I0HN62)
  1-(5-phospho-beta-D-ribosyl)-ATP + diphosphate = 5-phospho-alpha-D-ribose 1-diphosphate + ATP [RHEA:18473]
Step 2 of 9: phosphoribosyl-ATP diphosphatase (EC 3.6.1.31). Genes: hisE (H9627_08885, A0A8I0HEQ0)
  1-(5-phospho-beta-D-ribosyl)-ATP + H2O = 1-(5-phospho-beta-D-ribosyl)-5'-AMP + diphosphate + H(+) [RHEA:22828]
Step 3 of 9: phosphoribosyl-AMP cyclohydrolase (EC 3.5.4.19); phosphoribosyl-ATP diphosphatase (EC 3.6.1.31). Genes: hisI (H9627_00820, A0A8I0HLV2)
  1-(5-phospho-beta-D-ribosyl)-5'-AMP + H2O = 1-(5-phospho-beta-D-ribosyl)-5-[(5-phospho-beta-D-ribosylamino)methylideneamino]imidazole-4-carboxamide [RHEA:20049]
  1-(5-phospho-beta-D-ribosyl)-ATP + H2O = 1-(5-phospho-beta-D-ribosyl)-5'-AMP + diphosphate + H(+) [RHEA:22828]
Step 4 of 9: 1-(5-phosphoribosyl)-5-[(5-phosphoribosylamino)methylideneamino]imidazole-4-carboxamide isomerase (EC 5.3.1.16). Genes: priA (H9627_00835, A0A8I0HLK4)
  1-(5-phospho-beta-D-ribosyl)-5-[(5-phospho-beta-D-ribosylamino)methylideneamino]imidazole-4-carboxamide = 5-[(5-phospho-1-deoxy-D-ribulos-1-ylimino)methylamino]-1-(5-phospho-beta-D-ribosyl)imidazole-4-carboxamide [RHEA:15469]
Step 5 of 9: imidazole glycerol-phosphate synthase (EC 4.3.2.10). Genes: hisF (H9627_00825, A0A8I0HMY3)
  5-[(5-phospho-1-deoxy-D-ribulos-1-ylimino)methylamino]-1-(5-phospho-beta-D-ribosyl)imidazole-4-carboxamide + L-glutamine = D-erythro-1-(imidazol-4-yl)glycerol 3-phosphate + 5-amino-1-(5-phospho-beta-D-ribosyl)imidazole-4-carboxamide + L-glutamate + H(+) [RHEA:24793]
Step 5 of 9: imidazole glycerol-phosphate synthase (EC 4.3.2.10); glutaminase (EC 3.5.1.2). Genes: hisH (H9627_00840, A0A8I0HH36)
  5-[(5-phospho-1-deoxy-D-ribulos-1-ylimino)methylamino]-1-(5-phospho-beta-D-ribosyl)imidazole-4-carboxamide + L-glutamine = D-erythro-1-(imidazol-4-yl)glycerol 3-phosphate + 5-amino-1-(5-phospho-beta-D-ribosyl)imidazole-4-carboxamide + L-glutamate + H(+) [RHEA:24793]
  L-glutamine + H2O = L-glutamate + NH4(+) [RHEA:15889]
Step 6 of 9: imidazoleglycerol-phosphate dehydratase (EC 4.2.1.19). Genes: hisB (H9627_00860, A0A8I0HLU1)
  D-erythro-1-(imidazol-4-yl)glycerol 3-phosphate = 3-(imidazol-4-yl)-2-oxopropyl phosphate + H2O [RHEA:11040]
Step 7 of 9: histidinol-phosphate transaminase (EC 2.6.1.9). Genes: hisC (H9627_00865, A0A8I0HP90)
  L-histidinol phosphate + 2-oxoglutarate = 3-(imidazol-4-yl)-2-oxopropyl phosphate + L-glutamate [RHEA:23744]
Step 8 of 9: histidinol-phosphatase (EC 3.1.3.15). Genes: hisN (H9627_02640, A0A8I0HPS4)
  L-histidinol phosphate + H2O = L-histidinol + phosphate [RHEA:14465]
Step 9 of 9: histidinol dehydrogenase (EC 1.1.1.23). Genes: hisD (H9627_00870, A0A8I0LB56)
  L-histidinol + 2 NAD(+) + H2O = L-histidine + 2 NADH + 3 H(+) [RHEA:20641]
